# Aminoacyl-tRNA biosynthesis - Mycoplasmopsis arginini
KEGG pathway marg00970
Organism: Mycoplasmopsis arginini (Prokaryotes > Bacteria > Mycoplasmatota > Mycoplasmopsis)
Projected from a reference pathway through KEGG orthologs, so not all of it need apply to this organism.
Class: Genetic Information Processing > Translation

[Reactions]
- L-Tyrosine => L-Tyrosyl-tRNA(Tyr). ATP + L-Tyrosine + tRNA(Tyr) <=> AMP + Diphosphate + L-Tyrosyl-tRNA(Tyr) (R02918, EC 6.1.1.1). Catalysed by tyrosyl-tRNA synthetase: tyrS (MARG145_0805).
- L-Alanine => L-Alanyl-tRNA. ATP + L-Alanine + tRNA(Ala) <=> AMP + Diphosphate + L-Alanyl-tRNA (R03038, EC 6.1.1.7). Catalysed by alanyl-tRNA synthetase: alaS (MARG145_0275).
- L-Arginine => L-Arginyl-tRNA(Arg). ATP + L-Arginine + tRNA(Arg) <=> AMP + Diphosphate + L-Arginyl-tRNA(Arg) (R03646, EC 6.1.1.19). Catalysed by arginyl-tRNA synthetase: argS (MARG145_0663).
- L-Asparagine => L-Asparaginyl-tRNA(Asn). ATP + L-Asparagine + tRNA(Asn) <=> AMP + Diphosphate + L-Asparaginyl-tRNA(Asn) (R03648, EC 6.1.1.22). Catalysed by asparaginyl-tRNA synthetase: asnS (MARG145_0484).
- L-Asparaginyl-tRNA(Asn) => L-Aspartyl-tRNA(Asn). L-Asparaginyl-tRNA(Asn) + L-Glutamate + Orthophosphate + ADP <=> L-Aspartyl-tRNA(Asn) + L-Glutamine + ATP + H2O (R04212, EC 6.3.5.6). Catalysed by aspartyl-tRNA(Asn)/glutamyl-tRNA(Gln) amidotransferase subunit A: gatA (MARG145_0360); aspartyl-tRNA(Asn)/glutamyl-tRNA(Gln) amidotransferase subunit B: gatB (MARG145_0358); aspartyl-tRNA(Asn)/glutamyl-tRNA(Gln) amidotransferase subunit C: gatC (MARG145_0361).
- L-Cysteine => L-Cysteinyl-tRNA(Cys). ATP + L-Cysteine + tRNA(Cys) <=> AMP + Diphosphate + L-Cysteinyl-tRNA(Cys) (R03650, EC 6.1.1.16). Catalysed by cysteinyl-tRNA synthetase: cysS (MARG145_0643).
- L-Glutamate => L-Glutamyl-tRNA(Gln). ATP + L-Glutamate + tRNA(Gln) <=> AMP + Diphosphate + L-Glutamyl-tRNA(Gln) (R03651, EC 6.1.1.24). Catalysed by nondiscriminating glutamyl-tRNA synthetase: glnS (MARG145_0498).
- Glutaminyl-tRNA => L-Glutamyl-tRNA(Gln). Glutaminyl-tRNA + L-Glutamate + Orthophosphate + ADP <=> L-Glutamyl-tRNA(Gln) + L-Glutamine + ATP + H2O (R03905, EC 6.3.5.7). Catalysed by aspartyl-tRNA(Asn)/glutamyl-tRNA(Gln) amidotransferase subunit A: gatA; aspartyl-tRNA(Asn)/glutamyl-tRNA(Gln) amidotransferase subunit B: gatB; aspartyl-tRNA(Asn)/glutamyl-tRNA(Gln) amidotransferase subunit C: gatC.
- Glycine => Glycyl-tRNA(Gly). ATP + Glycine + tRNA(Gly) <=> AMP + Diphosphate + Glycyl-tRNA(Gly) (R03654, EC 6.1.1.14). Catalysed by glycyl-tRNA synthetase: glyS (MARG145_0111).
- L-Histidine => L-Histidyl-tRNA(His). ATP + L-Histidine + tRNA(His) <=> AMP + Diphosphate + L-Histidyl-tRNA(His) (R03655, EC 6.1.1.21). Catalysed by histidyl-tRNA synthetase: hisS (MARG145_0057).
- L-Isoleucine => L-Isoleucyl-tRNA(Ile). ATP + L-Isoleucine + tRNA(Ile) <=> AMP + Diphosphate + L-Isoleucyl-tRNA(Ile) (R03656, EC 6.1.1.5). Catalysed by isoleucyl-tRNA synthetase: ileS (MARG145_0211).
- L-Leucine => L-Leucyl-tRNA. ATP + L-Leucine + tRNA(Leu) <=> AMP + Diphosphate + L-Leucyl-tRNA (R03657, EC 6.1.1.4). Catalysed by leucyl-tRNA synthetase: leuS (MARG145_0210).
- L-Lysine => L-Lysyl-tRNA. ATP + L-Lysine + tRNA(Lys) <=> AMP + Diphosphate + L-Lysyl-tRNA (R03658, EC 6.1.1.6). Catalysed by lysyl-tRNA synthetase, class II: lysU (MARG145_0630).
- L-Methionine => L-Methionyl-tRNA. ATP + L-Methionine + tRNA(Met) <=> AMP + Diphosphate + L-Methionyl-tRNA (R03659, EC 6.1.1.10). Catalysed by methionyl-tRNA synthetase: metG (MARG145_0257).
- L-Methionyl-tRNA + 10-Formyltetrahydrofolate <=> Tetrahydrofolate + N-Formylmethionyl-tRNA (R03940, EC 2.1.2.9). Catalysed by methionyl-tRNA formyltransferase: fmt (MARG145_0560).
- L-Phenylalanine => L-Phenylalanyl-tRNA(Phe). ATP + L-Phenylalanine + tRNA(Phe) <=> AMP + Diphosphate + L-Phenylalanyl-tRNA(Phe) (R03660, EC 6.1.1.20). Catalysed by phenylalanyl-tRNA synthetase alpha chain: pheS (MARG145_0394); phenylalanyl-tRNA synthetase beta chain: pheT (MARG145_0395).
- L-Proline => L-Prolyl-tRNA(Pro). ATP + L-Proline + tRNA(Pro) <=> AMP + Diphosphate + L-Prolyl-tRNA(Pro) (R03661, EC 6.1.1.15). Catalysed by prolyl-tRNA synthetase: proS (MARG145_0528).
- L-Serine => L-Seryl-tRNA(Ser). ATP + L-Serine + tRNA(Ser) <=> AMP + Diphosphate + L-Seryl-tRNA(Ser) (R03662, EC 6.1.1.11). Catalysed by seryl-tRNA synthetase: serS (MARG145_0536).
- L-Threonine => L-Threonyl-tRNA(Thr). ATP + L-Threonine + tRNA(Thr) <=> AMP + Diphosphate + L-Threonyl-tRNA(Thr) (R03663, EC 6.1.1.3). Catalysed by threonyl-tRNA synthetase: thrS (MARG145_0711).
- L-Tryptophan => L-Tryptophanyl-tRNA(Trp). ATP + L-Tryptophan + tRNA(Trp) <=> AMP + Diphosphate + L-Tryptophanyl-tRNA(Trp) (R03664, EC 6.1.1.2). Catalysed by tryptophanyl-tRNA synthetase: trpS (MARG145_0712).
- L-Valine => L-Valyl-tRNA(Val). ATP + L-Valine + tRNA(Val) <=> AMP + Diphosphate + L-Valyl-tRNA(Val) (R03665, EC 6.1.1.9). Catalysed by valyl-tRNA synthetase: valS (MARG145_0354).
- L-Aspartate => L-Aspartyl-tRNA(Asp). tRNA(Asp) + L-Aspartate + ATP <=> L-Aspartyl-tRNA(Asp) + Diphosphate + AMP (R05577, EC 6.1.1.12). Catalysed by aspartyl-tRNA synthetase: aspS (MARG145_0059).
- L-Glutamate => L-Glutamyl-tRNA(Glu). tRNA(Glu) + L-Glutamate + ATP <=> L-Glutamyl-tRNA(Glu) + Diphosphate + AMP (R05578, EC 6.1.1.24). Catalysed by nondiscriminating glutamyl-tRNA synthetase: glnS.
- L-Serine => L-Seryl-tRNA(Sec). ATP + L-Serine + tRNA(Sec) <=> AMP + Diphosphate + L-Seryl-tRNA(Sec) (R08218, EC 6.1.1.11). Catalysed by seryl-tRNA synthetase: serS.

[Other genes on the map]
- MARG145_t0044: tRNA-Ala [K14218]
- MARG145_t0052: tRNA-Arg [K14219]
- MARG145_t0070: tRNA-Arg [K14219]
- MARG145_t0018: tRNA-Asn [K14220]
- MARG145_t0034: tRNA-Asp [K14221]
- MARG145_t0050: tRNA-Cys [K14222]
- MARG145_t0030: tRNA-Gln [K14223]
- MARG145_t0020: tRNA-Glu [K14224]
- MARG145_t0072: tRNA-Gly [K14225]
- MARG145_t0074: tRNA-Gly [K14225]
- MARG145_t0062: tRNA-His [K14226]
- MARG145_t0066: tRNA-His [K14226]
- MARG145_t0014: tRNA-Ile [K14227]
- MARG145_t0024: tRNA-Leu [K14228]
- MARG145_t0054: tRNA-Leu [K14228]
- MARG145_t0060: tRNA-Leu [K14228]
- MARG145_t0056: tRNA-Lys [K14229]
- MARG145_t0064: tRNA-Lys [K14229]
- MARG145_t0036: tRNA-Met [K14230]
- MARG145_t0040: tRNA-Met [K14230]
- MARG145_t0042: tRNA-Met [K14230]
- MARG145_t0032: tRNA-Phe [K14231]
- MARG145_t0046: tRNA-Pro [K14232]
- MARG145_t0038: tRNA-Ser [K14233]
- MARG145_t0048: tRNA-Ser [K14233]
- MARG145_t0058: tRNA-Ser [K14233]
- MARG145_t0010: tRNA-Thr [K14234]
- MARG145_t0016: tRNA-Thr [K14234]
- MARG145_t0026: tRNA-Thr [K14234]
- MARG145_t0068: tRNA-Trp [K14235]
- MARG145_t0028: tRNA-Tyr [K14236]
- MARG145_t0022: tRNA-Val [K14237]
- MARG145_t0012: tRNA-Ser [K14238]
